Organism: Populus trichocarpa
Source: MapMan bin assignment (PLAZA 5.0)

Genes assigned to this bin (1):
- LOC7490341 (eukaryotic translation initiation factor 3 subunit F)

MapMan bin: Protein biosynthesis > translation initiation > Pre-Initiation Complex (PIC) module > eIF3 mRNA-to-PIC binding complex > component eIF3f
Identifier: 17.4.1.3.6
Parent bin: Protein biosynthesis > translation initiation > Pre-Initiation Complex (PIC) module > eIF3 mRNA-to-PIC binding complex
